EMBL GEMs Listeria fleischmannii subsp coloradonensis TTU M1 001: genome-scale metabolic model of Listeria fleischmannii subsp coloradonensis TTU M1 001
Built automatically with CarveMe from the RefSeq genome (Machado et al. 2018, PMID 30192979).

The model has 1147 reactions, 857 metabolites and 555 genes. Metabolites by compartment: cytosol 647, extracellular space 134, periplasm 76.
The model file names no subsystems; reactions are grouped by the subsystem or pathway that their identifiers have in BiGG, VMH, KEGG or MetaCyc, so a group may be only a fragment of its pathway.

Subsystems (reactions, genes):
- Exchange and demand reactions: 135, 0
- Cell Envelope Biosynthesis: 98, 27
- Transport: 86, 85
- Cofactor and Prosthetic Group Biosynthesis: 86, 69
- Nucleotide Salvage Pathway: 84, 44
- Alternate Carbon Metabolism: 63, 57
- Glycerophospholipid metabolism: 54, 10
- Transport, Inner Membrane: 40, 28
- Transport, Outer Membrane Porin: 30, 1
- Transport, extracellular: 30, 22
- Inorganic Ion Transport and Metabolism: 30, 9
- Membrane Lipid Metabolism: 26, 6
- Tyrosine, Tryptophan, and Phenylalanine Metabolism: 20, 19
- Valine, leucine, and isoleucine metabolism: 18, 10
- Amino acids and related molecules: 18, 12
- Methionine Metabolism: 18, 8
- Glycolysis / Gluconeogenesis: 17, 20
- Arginine and proline metabolism: 16, 7
- Purine and Pyrimidine Biosynthesis: 14, 13
- Oxidative Phosphorylation: 14, 11
- Reactions with no subsystem: 14, 7
- Threonine and Lysine Metabolism: 12, 13
- Folate Metabolism: 10, 7
- Murein Recycling: 9, 1
- Nucleotides and nucleic acids: 9, 3
- Pentose phosphate pathway: 9, 14
- Pyruvate metabolism: 8, 6
- Histidine metabolism: 8, 8
- Citric Acid Cycle: 7, 4
- Cysteine Metabolism: 7, 6
- Methylglyoxal Metabolism: 7, 7
- Glycine and Serine Metabolism: 7, 7
- Carbohydrates and related molecules: 6, 5
- Nitrogen metabolism: 6, 3
- Sterol Biosynthesis: 6, 3
- Lipids: 5, 0
- Nucleotide Metabolism: 4, 4
- Amino Acid Metabolism: 4, 3
- Alanine and Aspartate Metabolism: 4, 6
- Starch and sucrose metabolism: 4, 3
- Membrane bioenergetics: 4, 9
- Pyrimidine metabolism: 4, 3
- Central Metabolism: 4, 3
- NAD Metabolism: 4, 3
- Glycerolipid metabolism: 3, 4
- Purine metabolism: 3, 2
- Butanoate metabolism: 3, 4
- Fatty Acid Metabolism: 3, 0
- Fructose and mannose metabolism: 3, 4
- Glutamate metabolism: 3, 4
- Transport, Outer Membrane: 3, 1
- Murein Biosynthesis: 3, 3
- Anaplerotic Reactions: 3, 5
- Coenzymes and prosthetic groups: 3, 3
- PHAs Metabolism: 2, 0
- Tryptophan metabolism: 2, 2
- Other Amino Acid Metabolism: 2, 1
- Folate biosynthesis: 2, 3
- Polyprenyl Metabolism: 2, 1
- Galactose metabolism: 2, 0
- Glyoxylate and dicarboxylate metabolism: 2, 1
- Vitamins and Cofactor Biosynthesis: 2, 1
- Biomass and maintenance functions: 2, 3
- Sulfur metabolism: 2, 0
- Pentose and glucuronate interconversions: 2, 1
- Glycine, serine, alanine, and threonine metabolism: 2, 1
- Ubiquinone and other terpenoid-quinone biosynthesis: 1, 1
- Aminosugars metabolism: 1, 0
- Vitamins & Cofactor Biosynthesis: 1, 1
- Pyruvate Met: 1, 1
- Nucleotides: 1, 1
- IMP Biosynthesis: 1, 0
- Stickland Reaction: 1, 1
- Phenylalanine, tyrosine and tryptophan biosynthesis: 1, 2
- beta-Alanine metabolism: 1, 0
- Alternate Carbon and Nitrogen source, Amines and Polyamines Metabolism: 1, 1
- Valine, leucine and isoleucine degradation: 1, 0
- Fatty acid synthesis: 1, 0
- Methane metabolism: 1, 2
- Phosphate and sulfur: 1, 0
- Glycine, serine and threonine metabolism: 1, 2
- One carbon pool by folate: 1, 2
- Glyoxylate Metabolism: 1, 1
- Calvin cycle/Pentose phosphate pathway: 1, 1
- Channel-type facilitator: 1, 6
- ATP-driven transport: 1, 1
- Inositol phosphate metabolism: 1, 0
- 1 2 Propanediol Catabolism: 1, 1
- Inositol Metabolism: 1, 1
- Energy Metabolism: 1, 0
- Nitrite metabolism: 1, 1
- TCA cycle: 1, 1
- Respiration: 1, 1
- Secondary transporters: 1, 0
- Oxidoreduction of electron transfer metabolites: 1, 0
- FUM transport: 1, 1
- Cofactor and Prosthetic Group Metabolism: 1, 2
- Thiamine metabolism: 1, 0
- Aminosugar metabolism: 1, 1
- UREA CYCLE: 1, 0

Biomass reaction Biomass reaction: 0.000215957 10-Formyltetrahydrofolate + 0.497466 L-Alanine + 0.000215957 S-Adenosyl-L-methionine + 0.286451 L-Arginine + 0.233442 L-Asparagine + 0.233442 L-Aspartate + 52.4155 ATP + 0.00504062 Calcium + 0.00504062 Chloride + 0.000557809 Coenzyme A + 9.68419e-05 Co2+ + 0.129292 CTP + 0.000686609 Cu2+ + 0.0886878 L-Cysteine + 0.0253397 DATP + 0.0261638 DCTP + 0.0261638 DGTP + 0.0253397 DTTP + 0.000215957 Flavin adenine dinucleotide oxidized + 0.00650293 Fe2+ + 0.00756142 Fe3+ + 0.254849 L-Glutamine + 0.254849 L-Glutamate + 0.59329 Glycine + 0.208303 GTP + 47.0666 H2O + 0.0917461 L-Histidine + 0.281354 L-Isoleucine + 0.189029 Potassium + 0.436303 L-Leucine + 0.332324 L-Lysine + 0.148832 L-Methionine + 0.00840103 Magnesium + 0.000215957 5,10-Methylenetetrahydrofolate + 0.000669178 Mn2+ + 9.68419e-05 Menaquinol 8 + 0.00177318 Nicotinamide adenine dinucleotide + 0.000432883 Nicotinamide adenine dinucleotide phosphate + 0.179414 L-Phenylalanine + 0.214074 L-Proline + 0.000215957 Pyridoxal 5'-phosphate + 0.000215957 Riboflavin + 0.208977 L-Serine + 0.004201 Sulfate + 0.000215957 5,6,7,8-Tetrahydrofolate + 0.000215957 Thiamine diphosphate + 0.245675 L-Threonine + 0.0550478 L-Tryptophan + 0.133541 L-Tyrosine + 0.0968419 Undecaprenyl-diphospho-N-acetylmuramoyl-(N-acetylglucosamine)-L-ala-D-glu-meso-2,6-diaminopimeloyl-D-ala-D-ala + 0.139553 UTP + 0.409798 L-Valine + 0.000330231 Zinc => 52.2462 ADP + 52.2462 H+ + 52.242 Phosphate + 0.749462 Diphosphate